Pantothenate/CoA biosynthesis in Roseateles depolymerans KCTC 42856

Genome GCF_001483865.1 (Betaproteobacteria); 7 of 13 orthologous groups present.

- PanB, Ketopantoate hydroxymethyltransferase (COG0413; EC 2.1.2.11): RD2015_RS00755 (WP_058933259.1, 268 aa)
- PanE, Ketopantoate reductase (COG1893; EC 1.1.1.169): RD2015_RS06970 (WP_058934271.1, 284 aa), RD2015_RS18980 (WP_058936247.1, 306 aa)
- PanC, Pantothenate synthetase (pantoate--beta-alanine ligase, AMP-forming) (COG0414; EC 6.3.2.1): RD2015_RS00760 (WP_058933260.1, 277 aa)
- CoaA, Pantothenate kinase (COG1072; EC 2.7.1.33): RD2015_RS15245 (WP_058935620.1, 212 aa)
- CoaBC, Phosphopantothenoylcysteine synthetase (COG0452; EC 4.1.1.36;EC 6.3.2.5): RD2015_RS09535 (WP_058934675.1, 409 aa)
- CoaD, Phosphopantetheine adenylyltransferase (COG0669; EC 2.7.7.3): RD2015_RS20880 (WP_232309843.1, 169 aa)
- CoaE, Dephospho-CoA kinase (COG0237; EC 2.7.1.24): RD2015_RS04945 (WP_198164897.1, 197 aa)
Not found in this genome: PanD (COG0853), GadA (COG0076), aPPS (COG1701), PanK (COG5146), PoK (COG1829), CAB4 (COG1019)
